Organism: Flavobacterium noncentrifugens. Proteins placed by automatic annotation (unreviewed entries).

Sub-pathway: L-leucine from 3-methyl-2-oxobutanoate
Step 4 of 4: branched-chain-amino-acid transaminase (EC 2.6.1.42). Genes: SAMN04487935_3402 (A0A1G9BYG7)
  L-isoleucine + 2-oxoglutarate = (S)-3-methyl-2-oxopentanoate + L-glutamate [RHEA:24801]
  L-valine + 2-oxoglutarate = 3-methyl-2-oxobutanoate + L-glutamate [RHEA:24813]
  L-leucine + 2-oxoglutarate = 4-methyl-2-oxopentanoate + L-glutamate [RHEA:18321]
Step 4 of 4: branched-chain-amino-acid transaminase (EC 2.6.1.42). Genes: SAMN04487935_0060 (A0A1G8RE67)
  L-valine + 2-oxoglutarate = 3-methyl-2-oxobutanoate + L-glutamate [RHEA:24813]
  L-isoleucine + 2-oxoglutarate = (S)-3-methyl-2-oxopentanoate + L-glutamate [RHEA:24801]
  L-leucine + 2-oxoglutarate = 4-methyl-2-oxopentanoate + L-glutamate [RHEA:18321]

Pathway: L-leucine biosynthesis (amino-acid biosynthesis) in Flavobacterium noncentrifugens.
